Organism: Tarenaya hassleriana
Source: MapMan bin assignment (PLAZA 5.0)

Genes assigned to this bin (2):
- THA.LOC104809363
- THA.LOC104823601

MapMan bin: Protein homeostasis > ubiquitin-proteasome system > ubiquitin-fold protein conjugation > SUMO conjugation (sumoylation) > SUMO chain-forming-ligase E4 enzyme (PIAL)
Identifier: 19.2.2.2.5
Parent bin: Protein homeostasis > ubiquitin-proteasome system > ubiquitin-fold protein conjugation > SUMO conjugation (sumoylation)
